One subsystem of AGORA2 Peptoniphilus senegalensis JC140, a genome-scale metabolic model of Peptoniphilus senegalensis JC140, version 2.01: 4 reactions and 8 genes.
Reactions are grouped by the subsystem they have in other AGORA2 strains.

- L-3-Cyanoalanine + L-glutamate + H+ <=> gamma-Glutamyl-beta-cyanoalanine + H2O in the cytoplasm. (5-Glutamyl)-peptide:amino-acid 5-glutamyltransferase (EC 2.3.2.2), encoded by PTSHG_RS08505.
- L-3-Cyanoalanine + L-glutamate + 2 H+ => gamma-Glutamyl-3-aminopropiononitrile + CO2 + H2O in the cytoplasm. (5-Glutamyl)-peptide:amino-acid 5-glutamyltransferase (EC 2.3.2.2), encoded by PTSHG_RS08505.
- L-cysteinylglycine + H2O => L-cysteine + Glycine in the cytoplasm. Alanyl Aminopeptidase (Cys-Gly) (EC 3.4.11.1, 3.4.11.2, 3.4.11.23, 3.4.13.-, 3.4.13.18), encoded by PTSHG_RS02550 or PTSHG_RS06285 or PTSHG_RS04950 or PTSHG_RS00740 or PTSHG_RS06385 or PTSHG_RS05470 or PTSHG_RS05785.
- L-cysteinylglycine + L-glutamate => Reduced glutathione + H2O in the cytoplasm. Gamma-glutamyltransferase (EC 2.3.2.2), encoded by PTSHG_RS08505.

Subsystem: Glutathione metabolism